L-homocysteine biosynthesis in Chloroflexus aurantiacus J-10-fl

Class: Amino-acid biosynthesis. Proteins placed by automatic annotation (unreviewed entries).

Sub-pathway: L-homocysteine from S-adenosyl-L-homocysteine
Step 1 of 1: adenosylhomocysteinase (EC 3.13.2.1). Genes: ahcY (Caur_3021, A9WGQ4)
  S-adenosyl-L-homocysteine + H2O = L-homocysteine + adenosine [RHEA:21708]
